One subsystem of EMBL GEMs Roseibacterium elongatum DSM 19469 DFL 43, a genome-scale metabolic model of Roseibacterium elongatum DSM 19469 DFL 43: 5 reactions and 7 genes.
The model file names no subsystems; reactions are grouped by the subsystem or pathway that their identifiers have in BiGG, VMH, KEGG or MetaCyc, so a group may be only a fragment of its pathway.

- L-Malate + Nicotinamide adenine dinucleotide phosphate -> CO2 + Nicotinamide adenine dinucleotide phosphate - reduced + Pyruvate in the cytosol. Malic enzyme (NADP) (EC 1.1.1.40), encoded by WP_025311315.1 or WP_025313484.1.
- H2O + Diphosphate -> H+ + 2 Phosphate in the cytosol. Inorganic diphosphatase (EC 3.6.1.1), encoded by WP_025310639.1 or WP_025312120.1 or WP_025312996.1.
- H2O + Inorganic triphosphate -> H+ + Phosphate + Diphosphate in the cytosol. Inorganic triphosphatase (EC 3.6.1.25), encoded by WP_025310639.1 or WP_025312996.1.
- CO2 + H2O + Phosphoenolpyruvate -> H+ + Oxaloacetate + Phosphate in the cytosol. Phosphoenolpyruvate carboxylase (EC 4.1.1.31), encoded by WP_084613882.1.
- ATP + Oxaloacetate -> ADP + CO2 + Phosphoenolpyruvate in the cytosol. Phosphoenolpyruvate carboxykinase (EC 4.1.1.49), encoded by WP_025311727.1.

Genes: WP_025311315.1, WP_025313484.1, WP_025310639.1, WP_025312120.1, WP_025312996.1, WP_084613882.1, WP_025311727.1

Subsystem: Anaplerotic Reactions